# Protein biosynthesis > ribosome biogenesis > small ribosomal subunit (SSU) > SSU processome > pre-40S ribosomal subunit nuclear assembly > assembly factor (RRP5)

Organism: Brassica oleracea
Source: MapMan bin assignment (PLAZA 5.0)

Genes assigned to this bin (2):
- BolC1t05277H
- BolC5t34262H

Identifier: 17.1.3.2.1.9
Parent bin: Protein biosynthesis > ribosome biogenesis > small ribosomal subunit (SSU) > SSU processome > pre-40S ribosomal subunit nuclear assembly
